Coenzyme A biosynthesis in Tenacibaculum caenipelagi

Class: Cofactor biosynthesis. Proteins placed by automatic annotation (unreviewed entries).

Sub-pathway: CoA from (R)-pantothenate
Step 1 of 5: pantothenate kinase (EC 2.7.1.33). Genes: coaX (DFQ07_0558, A0A4R6TMD4)
  (R)-pantothenate + ATP = (R)-4'-phosphopantothenate + ADP + H(+) [RHEA:16373]
Step 3 of 5: phosphopantothenoylcysteine decarboxylase (EC 4.1.1.36); phosphopantothenate--cysteine ligase (CTP) (EC 6.3.2.5). Genes: coaBC (DFQ07_1652, A0A4R6TDJ5)
  N-[(R)-4-phosphopantothenoyl]-L-cysteine + H(+) = (R)-4'-phosphopantetheine + CO2 [RHEA:16793]
  (R)-4'-phosphopantothenate + L-cysteine + CTP = N-[(R)-4-phosphopantothenoyl]-L-cysteine + CMP + diphosphate + H(+) [RHEA:19397]
Step 4 of 5: pantetheine-phosphate adenylyltransferase (EC 2.7.7.3). Genes: coaD (DFQ07_1394, A0A4R6TDU3)
  (R)-4'-phosphopantetheine + ATP + H(+) = 3'-dephospho-CoA + diphosphate [RHEA:19801]
Step 5 of 5: dephospho-CoA kinase (EC 2.7.1.24). Genes: coaE (DFQ07_1801, A0A4R6TEW5)
  3'-dephospho-CoA + ATP = ADP + CoA + H(+) [RHEA:18245]
